IMP biosynthesis via de novo pathway in Neotoma lepida

Class: Purine metabolism. Proteins placed by automatic annotation (unreviewed entries).

Sub-pathway: 5-amino-1-(5-phospho-D-ribosyl)imidazole-4-carboxamide from 5-amino-1-(5-phospho-D-ribosyl)imidazole-4-carboxylate
Step 1 of 2: phosphoribosylaminoimidazolesuccinocarboxamide synthase (EC 6.3.2.6); phosphoribosylaminoimidazole carboxylase (EC 4.1.1.21). Genes: A6R68_03107 (A0A1A6GPY3)
  5-amino-1-(5-phospho-D-ribosyl)imidazole-4-carboxylate + L-aspartate + ATP = (2S)-2-[5-amino-1-(5-phospho-beta-D-ribosyl)imidazole-4-carboxamido]succinate + ADP + phosphate + 2 H(+) [RHEA:22628]
  5-amino-1-(5-phospho-D-ribosyl)imidazole-4-carboxylate + H(+) = 5-amino-1-(5-phospho-beta-D-ribosyl)imidazole + CO2 [RHEA:10792]
Step 2 of 2: adenylosuccinate lyase (EC 4.3.2.2). Genes: A6R68_18593 (A0A1A6HL53)
  N(6)-(1,2-dicarboxyethyl)-AMP = fumarate + AMP [RHEA:16853]
  (2S)-2-[5-amino-1-(5-phospho-beta-D-ribosyl)imidazole-4-carboxamido]succinate = 5-amino-1-(5-phospho-beta-D-ribosyl)imidazole-4-carboxamide + fumarate [RHEA:23920]

Sub-pathway: IMP from 5-formamido-1-(5-phospho-D-ribosyl)imidazole-4-carboxamide
Step 1 of 1: IMP cyclohydrolase (EC 3.5.4.10); phosphoribosylaminoimidazolecarboxamide formyltransferase (EC 2.1.2.3). Genes: A6R68_02715 (A0A1A6GQZ9)
  IMP + H2O = 5-formamido-1-(5-phospho-D-ribosyl)imidazole-4-carboxamide [RHEA:18445]
  (6R)-10-formyltetrahydrofolate + 5-amino-1-(5-phospho-beta-D-ribosyl)imidazole-4-carboxamide = 5-formamido-1-(5-phospho-D-ribosyl)imidazole-4-carboxamide + (6S)-5,6,7,8-tetrahydrofolate [RHEA:22192]
  10-formyldihydrofolate + 5-amino-1-(5-phospho-beta-D-ribosyl)imidazole-4-carboxamide = 5-formamido-1-(5-phospho-D-ribosyl)imidazole-4-carboxamide + 7,8-dihydrofolate [RHEA:59144]

Sub-pathway: N(1)-(5-phospho-D-ribosyl)glycinamide from 5-phospho-alpha-D-ribose 1-diphosphate
Step 1 of 2: amidophosphoribosyltransferase (EC 2.4.2.14). Genes: A6R68_03105 (A0A1A6GQ84)
  5-phospho-beta-D-ribosylamine + L-glutamate + diphosphate = 5-phospho-alpha-D-ribose 1-diphosphate + L-glutamine + H2O [RHEA:14905]

Not placed at a step:
Other members. Genes: A6R68_08789 (A0A1A6G2Q6), A6R68_03913 (A0A1A6GP81)
